EMBL GEMs Thermomicrobium roseum DSM 5159: Transport, Outer Membrane Porin
Organism: Thermomicrobium roseum DSM 5159
59 reactions and 1 gene.
The model file names no subsystems; reactions are grouped by the subsystem or pathway that their identifiers have in BiGG, VMH, KEGG or MetaCyc, so a group may be only a fragment of its pathway.

1. 3 hydroxyphenylacetic acid transport via diffusion extracellular to periplasm (3hoxpactex)
   3 Hydroxyphenylacetic acid [extracellular space] ⇌ 3 Hydroxyphenylacetic acid [periplasm]

2. Acetate transport via diffusion (extracellular to periplasm) (ACtex)
   Acetate [extracellular space] ⇌ Acetate [periplasm]
   Genes: WP_012642752.1

3. Adenine transport via diffusion (extracellular to periplasm) (ADEtex)
   Adenine [extracellular space] ⇌ Adenine [periplasm]

4. D-alanyl-D-alanine (DalaDala) transport via diffusion (extracellular to periplasm) (ALAALAtex)
   D-Alanyl-D-alanine [extracellular space] ⇌ D-Alanyl-D-alanine [periplasm]

5. Butanesulfonate transport via diffusion (extracellular to periplasm) (BUTSO3tex)
   Butanesulfonate [extracellular space] ⇌ Butanesulfonate [periplasm]
   Genes: WP_012642752.1

6. Butyrate transport via diffusion (extracellular to periplasm) (BUTtex)
   Butyrate (n-C4:0) [extracellular space] ⇌ Butyrate (n-C4:0) [periplasm]
   Genes: WP_012642752.1

7. Calcium (Ca+2) transport via diffusion (extracellular to periplasm) (CA2tex), EC 3.6.3.8
   Calcium [extracellular space] ⇌ Calcium [periplasm]
   Genes: WP_012642752.1

8. Cadmium (Cd+2) transport via diffusion (extracellular to periplasm) (CD2tex)
   Cadmium [extracellular space] ⇌ Cadmium [periplasm]
   Genes: WP_012642752.1

9. L-Cysteinylglycine transport via diffusion (extracellular to periplasm) (CGLYtex)
   Cys-Gly [extracellular space] ⇌ Cys-Gly [periplasm]

10. Chloride (Cl-1) transport via diffusion (extracellular to periplasm) (CLtex)
   Chloride [extracellular space] ⇌ Chloride [periplasm]
   Genes: WP_012642752.1

11. CO2 transport via diffusion (extracellular to periplasm) (CO2tex)
   CO2 [extracellular space] ⇌ CO2 [periplasm]
   Genes: WP_012642752.1

12. Cobalt (Co+2) transport via diffusion (extracellular to periplasm) (COBALT2tex)
   Co2+ [extracellular space] ⇌ Co2+ [periplasm]
   Genes: WP_012642752.1

13. Copper (Cu+2) transport via diffusion (extracellular to periplasm) (CU2tex)
   Cu2+ [extracellular space] ⇌ Cu2+ [periplasm]
   Genes: WP_012642752.1

14. D-Alanine transport via diffusion (extracellular to periplasm) (DALAtex)
   D-Alanine [extracellular space] ⇌ D-Alanine [periplasm]

15. Decanoate transport via diffusion (extracellular to periplasm) (DCAtex)
   Decanoate (n-C10:0) [extracellular space] ⇌ Decanoate (n-C10:0) [periplasm]

16. Ethanesulfonate transport via diffusion (extracellular to periplasm) (ETHSO3tex)
   Ethanesulfonate [extracellular space] ⇌ Ethanesulfonate [periplasm]
   Genes: WP_012642752.1

17. Ethanol transport via diffusion (extracellular to periplasm) (ETOHtex)
   Ethanol [extracellular space] ⇌ Ethanol [periplasm]
   Genes: WP_012642752.1

18. Iron (II) transport via diffusion (extracellular to periplasm) (FE2tex)
   Fe2+ [extracellular space] ⇌ Fe2+ [periplasm]
   Genes: WP_012642752.1

19. Iron (III) transport via diffusion (extracellular to periplasm) (FE3tex)
   Fe3+ [extracellular space] ⇌ Fe3+ [periplasm]
   Genes: WP_012642752.1

20. Formamide transport via diffusion extracellular to periplasm (FOAMtex)
   Formamide [extracellular space] ⇌ Formamide [periplasm]

21. Beta D-galactose transport via diffusion (extracellular to periplasm) (GALBDtex)
   Beta D-Galactose [extracellular space] ⇌ Beta D-Galactose [periplasm]

22. D-galacturonate transport via diffusion (extracellular to periplasm) (GALURtex)
   D-Galacturonate [extracellular space] ⇌ D-Galacturonate [periplasm]
   Genes: WP_012642752.1

23. Glucose transport via diffusion (extracellular to periplasm) (GLCtex)
   D-Glucose [extracellular space] ⇌ D-Glucose [periplasm]

24. D-glucuronat transport via diffusion (extracellular to periplasm) (GLCURtex)
   D-Glucuronate [extracellular space] ⇌ D-Glucuronate [periplasm]
   Genes: WP_012642752.1

25. Glycine betaine transport via diffusion (extracellular to periplasm) (GLYBtex)
   Glycine betaine [extracellular space] ⇌ Glycine betaine [periplasm]

26. Glycerol transport via diffusion (extracellular to periplasm) (GLYCtex)
   Glycerol [extracellular space] ⇌ Glycerol [periplasm]
   Genes: WP_012642752.1

27. Glutathione transport via diffusion (extracellular to periplasm) (GTHRDtex)
   Reduced glutathione [extracellular space] ⇌ Reduced glutathione [periplasm]

28. H2O transport via diffusion (extracellular to periplasm) (H2Otex)
   H2O [extracellular space] ⇌ H2O [periplasm]
   Genes: WP_012642752.1 (can also be spontaneous)

29. Hydrogen transport via diffusion (extracellular to periplasm) (H2tex)
   H2 [extracellular space] ⇌ H2 [periplasm]
   Genes: WP_012642752.1

30. Proton transport via diffusion (extracellular to periplasm) (Htex)
   H+ [extracellular space] ⇌ H+ [periplasm]
   Genes: WP_012642752.1

31. Hexanoate transport via diffusion (extracellular to periplasm) (HXAtex)
   Hexanoate (n-C6:0) [extracellular space] ⇌ Hexanoate (n-C6:0) [periplasm]

32. Hypoxanthine transport via diffusion (extracellular to periplasm) (HYXNtex)
   Hypoxanthine [extracellular space] ⇌ Hypoxanthine [periplasm]
   Genes: WP_012642752.1

33. L-isoleucine transport via diffusion (extracellular to periplasm) (ILEtex)
   L-Isoleucine [extracellular space] ⇌ L-Isoleucine [periplasm]
   Genes: WP_012642752.1

34. Isethionate transport via diffusion (extracellular to periplasm) (ISETACtex)
   Isethionic acid [extracellular space] ⇌ Isethionic acid [periplasm]
   Genes: WP_012642752.1

35. Potassium transport via diffusion (extracellular to periplasm) (Ktex)
   Potassium [extracellular space] ⇌ Potassium [periplasm]
   Genes: WP_012642752.1

36. L-leucine transport via diffusion (extracellular to periplasm) (LEUtex)
   L-Leucine [extracellular space] ⇌ L-Leucine [periplasm]
   Genes: WP_012642752.1

37. Methanol transport via diffusion (extracellular to periplasm) (MEOHtex)
   Methanol [extracellular space] ⇌ Methanol [periplasm]
   Genes: WP_012642752.1

38. Magnesium (Mg+2) transport via diffusion (extracellular to periplasm) (MG2tex)
   Magnesium [extracellular space] ⇌ Magnesium [periplasm]
   Genes: WP_012642752.1

39. Manganese (Mn+2) transport via diffusion (extracellular to periplasm) (MNtex)
   Mn2+ [extracellular space] ⇌ Mn2+ [periplasm]
   Genes: WP_012642752.1

40. Molybdate transport via diffusion (extracellular to periplasm) (MOBDtex)
   Molybdate [extracellular space] ⇌ Molybdate [periplasm]
   Genes: WP_012642752.1

41. Methanesulfonate transport via diffusion (extracellular to periplasm) (MSO3tex)
   Methanesulfonate [extracellular space] ⇌ Methanesulfonate [periplasm]
   Genes: WP_012642752.1

42. Sodium transport via diffusion (extracellular to periplasm) (NAtex)
   Sodium [extracellular space] ⇌ Sodium [periplasm]
   Genes: WP_012642752.1

43. Ammonia transport via diffusion (extracellular to periplasm) (NH4tex)
   Ammonium [extracellular space] ⇌ Ammonium [periplasm]
   Genes: WP_012642752.1 (can also be spontaneous)

44. Nickel transport via diffusion (extracellular to periplasm) (NI2tex)
   Nickel [extracellular space] ⇌ Nickel [periplasm]
   Genes: WP_012642752.1

45. Nitrite transport via diffusion (extracellular to periplasm) (NO2tex)
   Nitrite [extracellular space] ⇌ Nitrite [periplasm]
   Genes: WP_012642752.1

46. Nitrate transport via diffusion (extracellular to periplasm) (NO3tex)
   Nitrate [extracellular space] ⇌ Nitrate [periplasm]
   Genes: WP_012642752.1

47. Octanoate transport via diffusion (extracellular to periplasm) (OCTAtex)
   Octanoate (n-C8:0) [extracellular space] ⇌ Octanoate (n-C8:0) [periplasm]

48. Phosphate transport via diffusion (extracellular to periplasm) (PItex)
   Phosphate [extracellular space] ⇌ Phosphate [periplasm]
   Genes: WP_012642752.1

49. Propionate transport via diffusion (PPAtex)
   Propionate (n-C3:0) [extracellular space] ⇌ Propionate (n-C3:0) [periplasm]
   Genes: WP_012642752.1

50. Putrescine transport via diffusion (extracellular to periplasm) (PTRCtex)
   Putrescine [extracellular space] ⇌ Putrescine [periplasm]

51. Pyruvate transport via diffusion (extracellular to periplasm) (PYRtex)
   Pyruvate [extracellular space] ⇌ Pyruvate [periplasm]
   Genes: WP_012642752.1

52. Ribose transport via diffusion (extracellular to periplasm) (RIBtex)
   D-Ribose [extracellular space] ⇌ D-Ribose [periplasm]

53. Shikimate transport via diffusion (extracellular to periplasm) (SKMtex)
   Shikimate [extracellular space] ⇌ Shikimate [periplasm]

54. Sulfate transport via diffusion (extracellular to periplasm) (SO4tex)
   Sulfate [extracellular space] ⇌ Sulfate [periplasm]
   Genes: WP_012642752.1

55. Spermidine transport via diffusion (extracellular to periplasm) (SPMDtex)
   Spermidine [extracellular space] ⇌ Spermidine [periplasm]

56. Sulfoaceate transport via diffusion (extracellular to periplasm) (SULFACtex)
   Sulfoacetate [extracellular space] ⇌ Sulfoacetate [periplasm]
   Genes: WP_012642752.1

57. Taurine transport via diffusion (extracellular to periplasm) (TAURtex)
   Taurine [extracellular space] ⇌ Taurine [periplasm]
   Genes: WP_012642752.1

58. L-valine transport via diffusion (extracellular to periplasm) (VALtex)
   L-Valine [extracellular space] ⇌ L-Valine [periplasm]
   Genes: WP_012642752.1

59. Zinc (Zn+2) transport via diffusion (extracellular to periplasm) (Zn2tex)
   Zinc [extracellular space] ⇌ Zinc [periplasm]
   Genes: WP_012642752.1